Organism: Enterococcus rivorum. Proteins placed by automatic annotation (unreviewed entries).

Sub-pathway: D-alanine from L-alanine
Step 1 of 1: alanine racemase (EC 5.1.1.1). Genes: BCR26_00130 (A0A1E5L1D7)
  L-alanine = D-alanine [RHEA:20249]

Pathway: D-alanine biosynthesis (amino-acid biosynthesis) in Enterococcus rivorum.
